Organism: Lactuca sativa
Source: MapMan bin assignment (PLAZA 5.0)

Genes assigned to this bin (18):
Lsat_1_v5_gn_4_73301, Lsat_1_v5_gn_4_72721, Lsat_1_v5_gn_5_102741, Lsat_1_v5_gn_4_57101, Lsat_1_v5_gn_1_26300, Lsat_1_v5_gn_7_73381, Lsat_1_v5_gn_5_16860, Lsat_1_v5_gn_5_16720, Lsat_1_v5_gn_5_16740, Lsat_1_v5_gn_1_26320, Lsat_1_v5_gn_8_67421, Lsat_1_v5_gn_1_26120, Lsat_1_v5_gn_8_145101, Lsat_1_v5_gn_5_102361, Lsat_1_v5_gn_9_122941, Lsat_1_v5_gn_1_26140, Lsat_1_v5_gn_5_78281, Lsat_1_v5_gn_5_91001

MapMan bin: External stimuli response > pathogen > defense mechanisms > systemic acquired resistance (SAR) > regulatory protein (CBP60/SARD)
Identifier: 26.9.3.1.4
Parent bin: External stimuli response > pathogen > defense mechanisms > systemic acquired resistance (SAR)
